Trehalose biosynthesis in Limnospira maxima CS-328

Class: Glycan biosynthesis. Proteins placed by automatic annotation (unreviewed entries).

Other members. Genes: AmaxDRAFT_4013 (B5W5G4)
